Pyridoxal 5'-phosphate salvage in Lutzomyia longipalpis

Class: Cofactor metabolism. Proteins placed by automatic annotation (unreviewed entries).

Sub-pathway: pyridoxal 5'-phosphate from pyridoxal
Step 1 of 1: pyridoxal kinase (EC 2.7.1.35). Genes: LLOJ009373 (A0A1B0CWI9)
  pyridoxal + ATP = pyridoxal 5'-phosphate + ADP + H(+) [RHEA:10224]
  pyridoxine + ATP = pyridoxine 5'-phosphate + ADP + H(+) [RHEA:25108]
  pyridoxamine + ATP = pyridoxamine 5'-phosphate + ADP + H(+) [RHEA:25104]

Not placed at a step:
Other members. Genes: LLOJ001350 (A0A1B0CB51)
